Organism: Agromyces seonyuensis. Proteins placed by automatic annotation (unreviewed entries).

Other members. Genes: efp (GB864_00370, A0A6I4P1C1)

Pathway: polypeptide chain elongation (protein biosynthesis) in Agromyces seonyuensis.
